Organism: Desulfurivibrio alkaliphilus AHT 2. Proteins placed by automatic annotation (unreviewed entries).

Sub-pathway: 2-oxobutanoate from pyruvate
Step 1 of 3: (R)-citramalate synthase (EC 2.3.3.21). Genes: DaAHT2_0807 (D6Z1T6)
  pyruvate + acetyl-CoA + H2O = (3R)-citramalate + CoA + H(+) [RHEA:19045]

Sub-pathway: L-isoleucine from 2-oxobutanoate
Step 1 of 4: acetolactate synthase (EC 2.2.1.6). Genes: DaAHT2_0725 (D6Z1K4), DaAHT2_0726 (D6Z1K5)
  2 pyruvate + H(+) = (2S)-2-acetolactate + CO2 [RHEA:25249]
Step 3 of 4: dihydroxy-acid dehydratase (EC 4.2.1.9). Genes: ilvD (DaAHT2_2250, D6Z6F0)
  (2R,3R)-2,3-dihydroxy-3-methylpentanoate = (S)-3-methyl-2-oxopentanoate + H2O [RHEA:27694]
  (2R)-2,3-dihydroxy-3-methylbutanoate = 3-methyl-2-oxobutanoate + H2O [RHEA:24809]
Step 4 of 4: branched-chain-amino-acid transaminase (EC 2.6.1.42). Genes: DaAHT2_2175 (D6Z678)
  L-isoleucine + 2-oxoglutarate = (S)-3-methyl-2-oxopentanoate + L-glutamate [RHEA:24801]
  L-valine + 2-oxoglutarate = 3-methyl-2-oxobutanoate + L-glutamate [RHEA:24813]
  L-leucine + 2-oxoglutarate = 4-methyl-2-oxopentanoate + L-glutamate [RHEA:18321]

Not placed at a step:
Other members. Genes: DaAHT2_1105 (D6Z2M8)

Pathway: L-isoleucine biosynthesis (amino-acid biosynthesis) in Desulfurivibrio alkaliphilus AHT 2.
